Cell wall organisation > pectin > rhamnogalacturonan I > biosynthesis > 1,5-alpha-arabinosyltransferase
Cenchrus purpureus, MapMan bin assignment (PLAZA 5.0)

Identifier: 21.3.2.1.2
Parent bin: Cell wall organisation > pectin > rhamnogalacturonan I > biosynthesis

Genes assigned to this bin (2):
- GWHGAORA006608
- GWHGAORA049178
